Glutathione metabolism - Endozoicomonas montiporae
KEGG pathway emp00480
Organism: Endozoicomonas montiporae (Prokaryotes > Bacteria > other Gammaproteobacteria > Endozoicomonas)
Genes are placed on KEGG's reference pathway by orthology. The organism may not use every step.
Class: Metabolism > Metabolism of other amino acids

Glutathione biosynthesis, glutamate => glutathione (module M00118, complete in this genome)
(1) L-Glutamate => gamma-L-Glutamyl-L-cysteine. ATP + L-Glutamate + L-Cysteine <=> ADP + Orthophosphate + gamma-L-Glutamyl-L-cysteine (R00894, EC 6.3.2.2). Catalysed by glutamate---cysteine ligase: gshA (EZMO1_0404).
(2) gamma-L-Glutamyl-L-cysteine => Glutathione. ATP + gamma-L-Glutamyl-L-cysteine + Glycine <=> ADP + Orthophosphate + Glutathione (R00497, EC 6.3.2.3). Catalysed by glutathione synthase: gshB1 (EZMO1_0483), gshB2 (EZMO1_0614).

Further reactions
NADPH + Glutathione disulfide => NADP+ + Glutathione. 2 Glutathione + NADP+ <=> Glutathione disulfide + NADPH + H+ (R00115, EC 1.8.1.7). Catalysed by glutathione reductase (NADPH): gsr (EZMO1_0329).
Glutathione => Glutathione disulfide. Hydrogen peroxide + 2 Glutathione <=> Glutathione disulfide + 2 H2O (R00274, EC 1.11.1.9). Catalysed by glutathione peroxidase: gpx (EZMO1_0169).
Glutathione => Cys-Gly + L-Glutamate. Glutathione + H2O <=> Cys-Gly + L-Glutamate (R00494, EC 3.4.19.13). Catalysed by gamma-glutamyltranspeptidase / glutathione hydrolase: ggt (EZMO1_3735).
Cys-Gly => Glycine + L-Cysteine. Cys-Gly + H2O <=> L-Cysteine + Glycine (R00899, EC 3.4.11.1, 3.4.11.2). Catalysed by leucyl aminopeptidase: carP (EZMO1_1742); aminopeptidase N: pepN1 (EZMO1_1587), pepN2 (EZMO1_3023).
Glutathione + L-Amino acid => (5-L-Glutamyl)-L-amino acid + Cys-Gly. Glutathione + L-Amino acid <=> Cys-Gly + (5-L-Glutamyl)-L-amino acid (R01262, EC 2.3.2.2). Catalysed by gamma-glutamyltranspeptidase / glutathione hydrolase: ggt.
RX + Glutathione => R-S-Glutathione. RX + Glutathione <=> Halide + R-S-Glutathione (R03522, EC 2.5.1.18). Catalysed by glutathione S-transferase: gst1 (EZMO1_0588), gst2 (EZMO1_4145).
R-S-Glutathione => R-S-Cysteinylglycine + L-Glutamate. R-S-Glutathione + H2O <=> R-S-Cysteinylglycine + L-Glutamate (R03916, EC 2.3.2.2). Catalysed by gamma-glutamyltranspeptidase / glutathione hydrolase: ggt.
R-S-Cysteinylglycine => S-Substituted L-cysteine + Glycine. R-S-Cysteinylglycine + H2O <=> S-Substituted L-cysteine + Glycine (R04951, EC 3.4.11.1, 3.4.11.2). Catalysed by leucyl aminopeptidase: carP; aminopeptidase N: pepN1, pepN2.
NADP+ => NADPH. Isocitrate + NADP+ <=> 2-Oxoglutarate + CO2 + NADPH + H+ (R00267, EC 1.1.1.42). Catalysed by isocitrate dehydrogenase: idh1 (EZMO1_2397), idh2 (EZMO1_3417).
Putrescine => Spermidine. S-Adenosylmethioninamine + Putrescine <=> 5'-Methylthioadenosine + Spermidine (R01920, EC 2.5.1.16). Catalysed by spermidine synthase: speE (EZMO1_0039).
Cadaverine => Aminopropylcadaverine. S-Adenosylmethioninamine + Cadaverine <=> 5'-Methylthioadenosine + Aminopropylcadaverine (R08359, EC 2.5.1.16). Catalysed by spermidine synthase: speE.

Modules complete in this genome
Glutathione biosynthesis, glutamate => glutathione (M00118)
